16bestgem Pylaiella littoralis: plasmalogen degradation
Organism: Pylaiella littoralis
4 reactions and 2 genes.

1. RXN-17737
   a 1-(1-alkenyl)-sn-glycero-3-phosphocholine + H2O -> a 1-alk-1-enyl-sn-glycerol + phosphocholine + H+  (cytosol)
   Genes: P_littoralis_Contig189_16_1

2. RXN-17738
   a 1-O-(alk-1-enyl)-sn-glycero-3-phosphoethanolamine + H2O -> a 1-alk-1-enyl-sn-glycerol + O-phosphoethanolamine + H+  (cytosol)
   Genes: P_littoralis_Contig189_16_1

3. RXN-17740
   a 1-O-(alk-1-enyl)-sn-glycero-3-phosphoethanolamine + H2O -> a 1-O-(alk-1-enyl)-sn-3-phosphoglycerol + ethanolamine + H+  (cytosol)
   Genes: P_littoralis_Contig582_40_1

4. RXN-17741
   a 1-(1-alkenyl)-sn-glycero-3-phosphocholine + H2O -> a 1-O-(alk-1-enyl)-sn-3-phosphoglycerol + choline + H+  (cytosol)
   Genes: P_littoralis_Contig582_40_1